Succinyl-CoA degradation in Trichinella zimbabwensis

Class: Ketone metabolism. Proteins placed by automatic annotation (unreviewed entries).

Sub-pathway: acetoacetyl-CoA from succinyl-CoA
Step 1 of 1: 3-oxoacid CoA-transferase (EC 2.8.3.5). Genes: OXCT1 (T11_3830, A0A0V1HKG2)
  a 3-oxo acid + succinyl-CoA = a 3-oxoacyl-CoA + succinate [RHEA:24564]
